Organism: Halovibrio salipaludis. Proteins placed by automatic annotation (unreviewed entries).

Sub-pathway: CDP-diacylglycerol from sn-glycerol 3-phosphate
Step 1 of 3: glycerol-3-phosphate 1-O-acyltransferase (EC 2.3.1.15). Genes: plsB (CK501_10650, A0A2A2F3C9)
  sn-glycerol 3-phosphate + an acyl-CoA = a 1-acyl-sn-glycero-3-phosphate + CoA [RHEA:15325]
Step 2 of 3: 1-acylglycerol-3-phosphate O-acyltransferase (EC 2.3.1.51). Genes: CK501_12500 (A0A2A2F508)
  a 1-acyl-sn-glycero-3-phosphate + an acyl-CoA = a 1,2-diacyl-sn-glycero-3-phosphate + CoA [RHEA:19709]
Step 3 of 3: phosphatidate cytidylyltransferase (EC 2.7.7.41). Genes: CK501_13350 (A0A2A2F145)
  a 1,2-diacyl-sn-glycero-3-phosphate + CTP + H(+) = a CDP-1,2-diacyl-sn-glycerol + diphosphate [RHEA:16229]

Pathway: CDP-diacylglycerol biosynthesis (phospholipid metabolism) in Halovibrio salipaludis.
